# Ascorbate and aldarate metabolism - Opitutus terrae
KEGG pathway ote00053
Organism: Opitutus terrae (Prokaryotes > Bacteria > Verrucomicrobiota > Opitutus)
The steps and any description are KEGG's general ones. This genome's genes are matched to them by orthology.
Class: Metabolism > Carbohydrate metabolism

## UDP-GlcA/GalA biosynthesis, UDP-Glc => UDP-GlcA => UDP-GalA (module M00999, complete in this genome)
Step 1: UDP-glucose => UDP-glucuronate. UDP-glucose + H2O + 2 NAD+ <=> UDP-glucuronate + 2 NADH + 2 H+ (R00286, EC 1.1.1.22). Catalysed by UDPglucose 6-dehydrogenase: Oter_2734.
Step 2: UDP-glucuronate <=> UDP-D-galacturonate (R01385, EC 5.1.3.6). Catalysed by UDP-glucuronate 4-epimerase: Oter_0892.

## Further reactions
* beta-D-Glucuronoside => D-Glucuronate. H2O + beta-D-Glucuronoside <=> D-Glucuronate + Alcohol (R01478, EC 3.2.1.31). Catalysed by beta-glucuronidase: Oter_3352.
* L-Gulonate <=> L-Gulono-1,4-lactone. L-Gulono-1,4-lactone + H2O <=> L-Gulonate (R02933, EC 3.1.1.17). Catalysed by gluconolactonase: Oter_4181, Oter_3295.
* L-Ribulose 5-phosphate <=> D-Xylulose 5-phosphate (R05850, EC 5.1.3.4). Catalysed by L-ribulose-5-phosphate 4-epimerase: Oter_1381.
* D-Glucuronolactone <=> D-Glucarate. D-Glucuronolactone + NAD+ + 2 H2O <=> D-Glucarate + NADH + H+ (R02957, EC 1.2.1.3). Catalysed by aldehyde dehydrogenase (NAD+): Oter_1695.
* 2,5-Dioxopentanoate <=> 2-Oxoglutarate. 2,5-Dioxopentanoate + NADP+ + H2O <=> 2-Oxoglutarate + NADPH + H+ (R00264, EC 1.2.1.26, 1.2.1.3). Catalysed by aldehyde dehydrogenase (NAD+): Oter_1695; 2,5-dioxopentanoate dehydrogenase: Oter_2670.
* 2-Dehydro-3-deoxy-D-xylonate <=> 2,5-Dioxopentanoate. 2-Dehydro-3-deoxy-D-xylonate <=> 2,5-Dioxopentanoate + H2O (R09186, EC 4.2.1.141). Catalysed by 2-dehydro-3-deoxy-D-arabinonate dehydratase: Oter_2671.

## Modules complete in this genome
* UDP-GlcA/GalA biosynthesis, UDP-Glc => UDP-GlcA => UDP-GalA (M00999)
